L-histidine biosynthesis in Thiohalocapsa marina

Class: Amino-acid biosynthesis. Proteins placed by automatic annotation (unreviewed entries).

Sub-pathway: L-histidine from 5-phospho-alpha-D-ribose 1-diphosphate
Step 1 of 9: ATP phosphoribosyltransferase (EC 2.4.2.17). Genes: hisG (F2Q65_06705, A0A5M8FMU6)
  1-(5-phospho-beta-D-ribosyl)-ATP + diphosphate = 5-phospho-alpha-D-ribose 1-diphosphate + ATP [RHEA:18473]
Step 2 of 9: phosphoribosyl-ATP diphosphatase (EC 3.6.1.31). Genes: hisE (F2Q65_16555, A0A5M8FGZ2)
  1-(5-phospho-beta-D-ribosyl)-ATP + H2O = 1-(5-phospho-beta-D-ribosyl)-5'-AMP + diphosphate + H(+) [RHEA:22828]
Step 3 of 9: phosphoribosyl-AMP cyclohydrolase (EC 3.5.4.19); phosphoribosyl-ATP diphosphatase (EC 3.6.1.31). Genes: hisI (F2Q65_03105, A0A5M8FQ19)
  1-(5-phospho-beta-D-ribosyl)-5'-AMP + H2O = 1-(5-phospho-beta-D-ribosyl)-5-[(5-phospho-beta-D-ribosylamino)methylideneamino]imidazole-4-carboxamide [RHEA:20049]
  1-(5-phospho-beta-D-ribosyl)-ATP + H2O = 1-(5-phospho-beta-D-ribosyl)-5'-AMP + diphosphate + H(+) [RHEA:22828]
Step 4 of 9: 1-(5-phosphoribosyl)-5-[(5-phosphoribosylamino)methylideneamino]imidazole-4-carboxamide isomerase (EC 5.3.1.16). Genes: hisA (F2Q65_16550, A0A5M8FKS4)
  1-(5-phospho-beta-D-ribosyl)-5-[(5-phospho-beta-D-ribosylamino)methylideneamino]imidazole-4-carboxamide = 5-[(5-phospho-1-deoxy-D-ribulos-1-ylimino)methylamino]-1-(5-phospho-beta-D-ribosyl)imidazole-4-carboxamide [RHEA:15469]
Step 5 of 9: imidazole glycerol-phosphate synthase (EC 4.3.2.10); glutaminase (EC 3.5.1.2). Genes: hisF (F2Q65_05540, A0A5M8FMU7)
  5-[(5-phospho-1-deoxy-D-ribulos-1-ylimino)methylamino]-1-(5-phospho-beta-D-ribosyl)imidazole-4-carboxamide + L-glutamine = D-erythro-1-(imidazol-4-yl)glycerol 3-phosphate + 5-amino-1-(5-phospho-beta-D-ribosyl)imidazole-4-carboxamide + L-glutamate + H(+) [RHEA:24793]
  L-glutamine + H2O = L-glutamate + NH4(+) [RHEA:15889]
Step 6 of 9: imidazoleglycerol-phosphate dehydratase (EC 4.2.1.19). Genes: hisB (F2Q65_16545, A0A5M8FF80)
  D-erythro-1-(imidazol-4-yl)glycerol 3-phosphate = 3-(imidazol-4-yl)-2-oxopropyl phosphate + H2O [RHEA:11040]
Step 7 of 9: histidinol-phosphate transaminase (EC 2.6.1.9). Genes: hisC (F2Q65_06715, A0A5M8FRF7), hisC (F2Q65_12035, A0A5M8FS52)
  L-histidinol phosphate + 2-oxoglutarate = 3-(imidazol-4-yl)-2-oxopropyl phosphate + L-glutamate [RHEA:23744]
Step 9 of 9: histidinol dehydrogenase (EC 1.1.1.23). Genes: hisD (F2Q65_06710, A0A5M8FPY2)
  L-histidinol + 2 NAD(+) + H2O = L-histidine + 2 NADH + 3 H(+) [RHEA:20641]

Not placed at a step:
Other members. Genes: hisZ (F2Q65_05820, A0A5M8FN15)
